Organism: Eucalyptus grandis
Source: MapMan bin assignment (MapMan 3, Phytozome 201)

Genes assigned to this bin (2):
- LOC104450797
- XM_030637869.1

MapMan bin: PS > lightreaction > ATP synthase > delta chain
Identifier: 1.1.4.7
Parent bin: PS > lightreaction > ATP synthase
